Protein biosynthesis > organelle machinery > mitochondrial ribosome > large ribosomal subunit proteome > component mtRPL15
Spirodela polyrhiza, MapMan bin assignment (PLAZA 5.0)

Identifier: 17.7.1.1.14
Parent bin: Protein biosynthesis > organelle machinery > mitochondrial ribosome > large ribosomal subunit proteome

Genes assigned to this bin (1):
- Spipo22G0001200
